N(7)-methylguanine-tRNA biosynthesis in Labrys okinawensis

Class: tRNA modification. Proteins placed by automatic annotation (unreviewed entries).

Member: tRNA (guanine(46)-N(7))-methyltransferase (EC 2.1.1.33). Genes: trmB (C5L14_22900, A0A2S9Q7R6)
  guanosine(46) in tRNA + S-adenosyl-L-methionine = N(7)-methylguanosine(46) in tRNA + S-adenosyl-L-homocysteine [RHEA:42708]
